Organism: Massilia psychrophila. Proteins placed by automatic annotation (unreviewed entries).

Sub-pathway: protoheme from protoporphyrin-IX
Step 1 of 1: protoporphyrin ferrochelatase (EC 4.98.1.1); coproporphyrin ferrochelatase (EC 4.99.1.9). Genes: hemH (CR103_00670, A0A2G8T6B4)
  heme b + 2 H(+) = protoporphyrin IX + Fe(2+) [RHEA:22584]
  Fe-coproporphyrin III + 2 H(+) = coproporphyrin III + Fe(2+) [RHEA:49572]

Not placed at a step:
Other members. Genes: CR103_04230 (A0A2G8T4K4)

Pathway: protoheme biosynthesis (porphyrin-containing compound metabolism) in Massilia psychrophila.
